Organism: Bdellovibrio bacteriovorus. Proteins placed by automatic annotation (unreviewed entries).

Sub-pathway: CMP-3-deoxy-D-manno-octulosonate from 3-deoxy-D-manno-octulosonate and CTP
Step 1 of 1: 3-deoxy-manno-octulosonate cytidylyltransferase (EC 2.7.7.38). Genes: kdsB (AZI86_10230, A0A150WSC9)
  3-deoxy-alpha-D-manno-oct-2-ulosonate + CTP = CMP-3-deoxy-beta-D-manno-octulosonate + diphosphate [RHEA:23448]

Pathway: CMP-3-deoxy-D-manno-octulosonate biosynthesis (nucleotide-sugar biosynthesis) in Bdellovibrio bacteriovorus.
